Cell cycle organisation > organellar DNA replication > genome stability maintenance > RecA-activity modulator (RecX)
Asparagus officinalis, MapMan bin assignment (PLAZA 5.0)

Identifier: 13.5.8.3
Parent bin: Cell cycle organisation > organellar DNA replication > genome stability maintenance

Genes assigned to this bin (1):
- evm.TU.AsparagusV1_01.3527.V1.1
